Methionine biosynthesis in Pigmentibacter JX0631

Genome GCF_029873255.1 (Bdellovibrionota); 6 of 10 orthologous groups present.

- ThrA, Homoserine dehydrogenase (COG0460; EC 1.1.1.3): QEJ31_RS13645 (WP_280590943.1, 328 aa)
- MetC, Cystathionine gamma-synthase (COG0626; EC 2.5.1.48): QEJ31_RS06180 (WP_280592917.1, 383 aa)
- MetE, Methionine synthase II (cobalamin-independent) (COG0620; EC 2.1.1.14): QEJ31_RS11690 (WP_280590337.1, 763 aa)
- MetH1, Methionine synthase I (cobalamin-dependent), methyltransferase domain (COG0646; EC 2.1.1.13): QEJ31_RS12630 (WP_280590627.1, 1170 aa), QEJ31_RS12640 (WP_280590629.1, 624 aa)
- MetH2, Methionine synthase I, cobalamin-binding domain (COG1410; EC 2.1.1.13): QEJ31_RS12630 (WP_280590627.1, 1170 aa)
- MetK, S-adenosylmethionine synthetase (COG0192; EC 2.5.1.6): QEJ31_RS07970 (WP_280593255.1, 415 aa)
Not found in this genome: MetA (COG1897), MET2 (COG2021), MET17 (COG2873), MetK2 (COG1812)
